Photosynthesis > photophosphorylation > cytochrome b6/f complex > assembly > assembly factor (DAC)
Avicennia marina, MapMan bin assignment (PLAZA 5.0)

Identifier: 1.1.2.9.6
Parent bin: Photosynthesis > photophosphorylation > cytochrome b6/f complex > assembly

Genes assigned to this bin (1):
- MSTRG.11303
